Solute transport > carrier-mediated transport > ZIP family > metal cation transporter (IAR)
Populus trichocarpa, MapMan bin assignment (PLAZA 5.0)

Identifier: 24.2.11.3
Parent bin: Solute transport > carrier-mediated transport > ZIP family

Genes assigned to this bin (1):
- LOC7471445 (IAA-alanine resistance protein 1)
